Beta-alanine metabolism in Pseudomonas monteilii USDA ARS USMARC 56711
Subsystem of AGORA2 Pseudomonas monteilii USDA ARS USMARC 56711, a genome-scale metabolic model of Pseudomonas monteilii USDA ARS USMARC 56711, version 2.01. It holds 4 reactions and 9 genes.
Reactions are grouped by the subsystem they have in other AGORA2 strains.

1. Aminobutyraldehyde Dehydrogenase, EC 1.2.1.-, 1.2.1.19, 1.2.1.3
   4-Aminobutanal + H2O + NAD+ => 4-Aminobutanoate + 2 H+ + NADH  (cytoplasm)
   Genes: Pseudomonas_monteilii_USDA_ARS_USMARC_56711__.RAST.CDS.119 or Pseudomonas_monteilii_USDA_ARS_USMARC_56711__.RAST.CDS.474 or Pseudomonas_monteilii_USDA_ARS_USMARC_56711__.RAST.CDS.1598 or Pseudomonas_monteilii_USDA_ARS_USMARC_56711__.RAST.CDS.2064 or Pseudomonas_monteilii_USDA_ARS_USMARC_56711__.RAST.CDS.82 or Pseudomonas_monteilii_USDA_ARS_USMARC_56711__.RAST.CDS.2226 or Pseudomonas_monteilii_USDA_ARS_USMARC_56711__.RAST.CDS.1443

2. 4-Aminobutyraldehyde:nad[c]+ oxidoreductase, EC 1.2.1.3
   4-Aminobutanal + H2O + NADP+ <=> 4-Aminobutanoate + 2 H+ + NADPH  (cytoplasm)
   Genes: Pseudomonas_monteilii_USDA_ARS_USMARC_56711__.RAST.CDS.1598 or Pseudomonas_monteilii_USDA_ARS_USMARC_56711__.RAST.CDS.474 or Pseudomonas_monteilii_USDA_ARS_USMARC_56711__.RAST.CDS.2064 or Pseudomonas_monteilii_USDA_ARS_USMARC_56711__.RAST.CDS.82 or Pseudomonas_monteilii_USDA_ARS_USMARC_56711__.RAST.CDS.2226 or Pseudomonas_monteilii_USDA_ARS_USMARC_56711__.RAST.CDS.1443 or Pseudomonas_monteilii_USDA_ARS_USMARC_56711__.RAST.CDS.119

3. Beta-Aminopropion Aldehyde:NAD+ Oxidoreductase
   beta-Aminopropion aldehyde + H2O + NAD+ => beta-alanine + 2 H+ + NADH  (cytoplasm)
   Genes: Pseudomonas_monteilii_USDA_ARS_USMARC_56711__.RAST.CDS.119 or Pseudomonas_monteilii_USDA_ARS_USMARC_56711__.RAST.CDS.2064 or Pseudomonas_monteilii_USDA_ARS_USMARC_56711__.RAST.CDS.474 or Pseudomonas_monteilii_USDA_ARS_USMARC_56711__.RAST.CDS.1598 or Pseudomonas_monteilii_USDA_ARS_USMARC_56711__.RAST.CDS.2226 or Pseudomonas_monteilii_USDA_ARS_USMARC_56711__.RAST.CDS.1443 or Pseudomonas_monteilii_USDA_ARS_USMARC_56711__.RAST.CDS.82

4. B-alanine-pyruvate aminotransferase, EC 2.6.1.18
   beta-alanine + Pyruvate <=> L-alanine + 3-oxopropanoate  (cytoplasm)
   Genes: Pseudomonas_monteilii_USDA_ARS_USMARC_56711__.RAST.CDS.3588 or Pseudomonas_monteilii_USDA_ARS_USMARC_56711__.RAST.CDS.3963